IMP biosynthesis via salvage pathway in Theileria orientalis strain Shintoku

Class: Purine metabolism. Proteins placed by automatic annotation (unreviewed entries).

Sub-pathway: IMP from AMP
Step 1 of 1: AMP deaminase (EC 3.5.4.6). Genes: TOT_030000388 (J4D910)
  AMP + H2O + H(+) = IMP + NH4(+) [RHEA:14777]
